Tetrahydrofolate biosynthesis in Monoraphidium neglectum

Class: Cofactor biosynthesis. Proteins placed by automatic annotation (unreviewed entries).

Sub-pathway: 2-amino-4-hydroxy-6-hydroxymethyl-7,8-dihydropteridine diphosphate from 7,8-dihydroneopterin triphosphate
Step 3 of 4: dihydroneopterin aldolase (EC 4.1.2.25). Genes: MNEG_13423 (A0A0D2MHM0)
  7,8-dihydroneopterin = 6-hydroxymethyl-7,8-dihydropterin + glycolaldehyde [RHEA:10540]

Sub-pathway: 4-aminobenzoate from chorismate
Step 1 of 2: aminodeoxychorismate synthase (EC 2.6.1.85). Genes: MNEG_0256 (A0A0D2KCB1)
  chorismate + L-glutamine = 4-amino-4-deoxychorismate + L-glutamate [RHEA:11672]
